A KEGG organism pathway
Organism: Haloferax larsenii (Prokaryotes > Archaea > Methanobacteriota > Haloferax)
The steps and any description are KEGG's general ones. This genome's genes are matched to them by orthology.

[Reaction sequence 1 (genes listed for only part of it)]
Step 1: L-Histidine => Urocanate. L-Histidine <=> Urocanate + Ammonia (R01168, EC 4.3.1.3). Catalysed by histidine ammonia-lyase: hutH (KU306_17455).
Step 2: Urocanate => 4-Imidazolone-5-propanoate. 4-Imidazolone-5-propanoate <=> Urocanate + H2O (R02914, EC 4.2.1.49). Catalysed by urocanate hydratase: hutU (KU306_17470).
Step 3: 4-Imidazolone-5-propanoate => N-Formimino-L-glutamate. 4-Imidazolone-5-propanoate + H2O <=> N-Formimino-L-glutamate (R02288, EC 3.5.2.7). Catalysed by imidazolonepropionase: hutI (KU306_17460).
Step 4: N-Formimino-L-glutamate => N-Formyl-L-glutamate. Reaction R02286. No gene is listed for this step.
Step 5: N-Formyl-L-glutamate => L-Glutamate. Reaction R00525. No gene is listed for this step.
  Alternative to steps 4-5: N-Formimino-L-glutamate => L-Glutamate. N-Formimino-L-glutamate + H2O <=> L-Glutamate + Formamide (R02285, EC 3.5.3.8). Catalysed by formiminoglutamase: hutG (KU306_17465).

[Reaction sequence 2 (genes listed for only part of it)]
Step 1: 5-Phospho-alpha-D-ribose 1-diphosphate <=> 1-(5-Phospho-D-ribosyl)-ATP. 1-(5-Phospho-D-ribosyl)-ATP + Diphosphate <=> ATP + 5-Phospho-alpha-D-ribose 1-diphosphate (R01071, EC 2.4.2.17). Catalysed by ATP phosphoribosyltransferase: hisG (KU306_05440).
Step 2: 1-(5-Phospho-D-ribosyl)-ATP => Phosphoribosyl-AMP. 1-(5-Phospho-D-ribosyl)-ATP + H2O <=> Phosphoribosyl-AMP + Diphosphate (R04035, EC 3.6.1.31). Catalysed by phosphoribosyl-ATP pyrophosphohydrolase: hisE (KU306_06755).
Step 3: Phosphoribosyl-AMP => 5-(5-Phospho-D-ribosylaminoformimino)-1-(5-phosphoribosyl)-imidazole-4-carboxamide. Phosphoribosyl-AMP + H2O <=> 5-(5-Phospho-D-ribosylaminoformimino)-1-(5-phosphoribosyl)-imidazole-4-carboxamide (R04037, EC 3.5.4.19). Catalysed by phosphoribosyl-AMP cyclohydrolase: hisI (KU306_04525).
Step 4: 5-(5-Phospho-D-ribosylaminoformimino)-1-(5-phosphoribosyl)-imidazole-4-carboxamide <=> N-(5'-Phospho-D-1'-ribulosylformimino)-5-amino-1-(5''-phospho-D-ribosyl)-4-imidazolecarboxamide (R04640, EC 5.3.1.16). Catalysed by phosphoribosylformimino-5-aminoimidazole carboxamide ribotide isomerase: KU306_04505.
Step 5: N-(5'-Phospho-D-1'-ribulosylformimino)-5-amino-1-(5''-phospho-D-ribosyl)-4-imidazolecarboxamide => D-erythro-1-(Imidazol-4-yl)glycerol 3-phosphate. N-(5'-Phospho-D-1'-ribulosylformimino)-5-amino-1-(5''-phospho-D-ribosyl)-4-imidazolecarboxamide + L-Glutamine <=> D-erythro-1-(Imidazol-4-yl)glycerol 3-phosphate + 1-(5'-Phosphoribosyl)-5-amino-4-imidazolecarboxamide + L-Glutamate (R04558, EC 4.3.2.10). Catalysed by imidazole glycerol-phosphate synthase subunit HisF: hisF (KU306_09825); imidazole glycerol-phosphate synthase subunit HisH: hisH (KU306_06825).
Step 6: D-erythro-1-(Imidazol-4-yl)glycerol 3-phosphate => 3-(Imidazol-4-yl)-2-oxopropyl phosphate. D-erythro-1-(Imidazol-4-yl)glycerol 3-phosphate <=> 3-(Imidazol-4-yl)-2-oxopropyl phosphate + H2O (R03457, EC 4.2.1.19). Catalysed by imidazoleglycerol-phosphate dehydratase: hisB (KU306_04490).
Step 7: 3-(Imidazol-4-yl)-2-oxopropyl phosphate <=> L-Histidinol phosphate. L-Histidinol phosphate + 2-Oxoglutarate <=> 3-(Imidazol-4-yl)-2-oxopropyl phosphate + L-Glutamate (R03243, EC 2.6.1.9). Catalysed by histidinol-phosphate aminotransferase: hisC (KU306_11225).
Step 8: L-Histidinol phosphate => L-Histidinol. Reaction R03013. No gene is listed for this step.
Step 9: L-Histidinol => L-Histidinal. L-Histidinol + NAD+ <=> L-Histidinal + NADH + H+ (R03012, EC 1.1.1.23). Catalysed by histidinol dehydrogenase: hisD (KU306_15205).
Step 10: L-Histidinal => L-Histidine. L-Histidinal + H2O + NAD+ <=> L-Histidine + NADH + H+ (R01163, EC 1.1.1.23). Catalysed by histidinol dehydrogenase: hisD.

[Further reactions]
  Imidazole-4-acetaldehyde => Imidazole-4-acetate. Imidazole-4-acetaldehyde + NAD+ + H2O <=> Imidazole-4-acetate + NADH + H+ (R04065, EC 1.2.1.3). Catalysed by aldehyde dehydrogenase (NAD+): KU306_10640.

Name of this pathway: Histidine metabolism - Haloferax larsenii
KEGG pathway hls00340
Class: Metabolism > Amino acid metabolism

[Modules complete in this genome]
  Histidine degradation, histidine => N-formiminoglutamate => glutamate (M00045)
